# Biosynthesis of various plant secondary metabolites - Bifidobacterium breve ACS-071-V-Sch8b
KEGG pathway bbv00999
Organism: Bifidobacterium breve ACS-071-V-Sch8b (Prokaryotes > Bacteria > Actinomycetota > Bifidobacterium)
Derived from the reference map by orthology, which does not show that the pathway is active here.
Class: Metabolism > Biosynthesis of other secondary metabolites

## Reactions
* L-Methionine => S-Adenosyl-L-methionine. Orthophosphate + Diphosphate + S-Adenosyl-L-methionine <=> ATP + L-Methionine + H2O (R00177, EC 2.5.1.6). Catalysed by S-adenosylmethionine synthetase: metK (HMPREF9228_0472).
* cis-beta-D-Glucosyl-2-hydroxycinnamate => cis-2-Hydroxycinnamate. cis-beta-D-Glucosyl-2-hydroxycinnamate + H2O <=> cis-2-Hydroxycinnamate + D-Glucose (R04998, EC 3.2.1.21). Catalysed by beta-glucosidase: HMPREF9228_1487, HMPREF9228_1998, HMPREF9228_2002, HMPREF9228_1477; beta-glucosidase: HMPREF9228_1266, HMPREF9228_1715.
